AMP biosynthesis via de novo pathway in Paramesorhizobium salinisoli

Class: Purine metabolism. Proteins placed by automatic annotation (unreviewed entries).

Sub-pathway: AMP from IMP
Step 1 of 2: adenylosuccinate synthase (EC 6.3.4.4). Genes: purA (DUT91_10580, A0A368K504)
  IMP + L-aspartate + GTP = N(6)-(1,2-dicarboxyethyl)-AMP + GDP + phosphate + 2 H(+) [RHEA:15753]
Step 2 of 2: adenylosuccinate lyase (EC 4.3.2.2). Genes: DUT91_08990 (A0A368K4T7)
  (2S)-2-[5-amino-1-(5-phospho-beta-D-ribosyl)imidazole-4-carboxamido]succinate = 5-amino-1-(5-phospho-beta-D-ribosyl)imidazole-4-carboxamide + fumarate [RHEA:23920]
  N(6)-(1,2-dicarboxyethyl)-AMP = fumarate + AMP [RHEA:16853]
